One subsystem of AGORA2 Rodentibacter pneumotropicus DSM 21403, a genome-scale metabolic model of Rodentibacter pneumotropicus DSM 21403, version 2.01: 5 reactions and 7 genes.

- L-alanine + proton + Pimeloyl-CoA <-> 8-Amino-7-oxononanoate + Carbon dioxide + Coenzyme A in the cytosol. 8-amino-7-oxononanoate synthase (EC 2.3.1.47), encoded by A3GE_RS0102200.
- 8-Amino-7-oxononanoate + S-Adenosyl-L-methionine <-> S-Adenosyl-4-methylthio-2-oxobutanoate + 7,8-Diaminononanoate in the cytosol. adenosylmethionine-8-amino-7-oxononanoate transaminase (EC 2.6.1.62), encoded by A3GE_RS0102205.
- ATP + Carbon dioxide + 7,8-Diaminononanoate -> ADP + Dethiobiotin + 3 proton + hydrogenphosphate in the cytosol. dethiobiotin synthase (EC 6.3.3.3), encoded by A3GE_RS0102185.
- S-Adenosyl-L-methionine + Dethiobiotin + Sulfur -> Biotin + 5-Deoxyadenosine + proton + L-methionine in the cytosol. Biotin synthase (EC 2.8.1.6), encoded by A3GE_RS0109500.
- Holocarboxylase (biotin covalent bound to Lys residue of apoC) + ATP + Bicarbonate -> ADP + Carboxybiotin-carboxyl-carrier protein + proton + hydrogenphosphate in the cytosol. biotin-carboxyl-carrier-protein:carbon-dioxide ligase (ADP-forming), encoded by unknown gene and A3GE_RS0104495 and A3GE_RS0101375 and A3GE_RS0101380.

Subsystem: Biotin metabolism